Organism: Solanum lycopersicum
Source: MapMan bin assignment (PLAZA 5.0)

Phytochelatin synthase (1):
Solyc09g072620.4

Class lambda S-transferase (6):
- LOC101262552 (glutathione S-transferase L3)
- LOC101256467 (glutathione S-transferase L1-like)
- LOC101253845 (glutathione S-transferase L3)
- LOC101256964 (protein IN2-1 homolog B)
- LOC101258631 (glutathione S-transferase L1-like)
- Solyc12g044530.3

MapMan bin: External stimuli response > toxic compounds > arsenic > glutathione-mediated detoxification
Identifier: 26.7.2.3
Parent bin: External stimuli response > toxic compounds > arsenic
Child terms with annotated genes: External stimuli response > toxic compounds > arsenic > glutathione-mediated detoxification > phytochelatin synthase (PCS) (1); External stimuli response > toxic compounds > arsenic > glutathione-mediated detoxification > class lambda glutathione S-transferase (6)
